Cyanate degradation

Organism: Lactuca sativa
Source: Plant Reactome R-LSA-1119586; GO: cyanate catabolic process (GO:0009440)

Inferred computationally, by protein orthology, from the curated rice pathway; names of forms and residue numbers follow that pathway's proteins.

Part of: Inorganic nutrients metabolism

Steps in order:

1. Cyanate lyase
Inputs: HCO3- + cyanate + H+
Outputs: CO2 + carbamate
Location: cytosol
Catalyst: gene-LSAT_1X75161, cyanate hydratase activity (EC 4.2.1.104)
Where:
  HCO3- = hydrogencarbonate
Leads to: step 2

2. carbonic anhydrase
Inputs: CO2 + H2O
Outputs: HCO3-
Location: cytosol
Catalyst: carbonate dehydratase, carbonate dehydratase activity (EC 4.2.1.1)
Where:
  carbonate dehydratase = any of gene-LSAT_8X77340, Homologues of bifunctional monodehydroascorbate reductase and carbonic anhydrasenectarin-3 precursor (LOC_OS08G32750), Homologues of carbonic anhydrase (LOC_OS01G45274), gene-LSAT_9X115681
  Homologues of bifunctional monodehydroascorbate reductase and carbonic anhydrasenectarin-3 precursor (LOC_OS08G32750) = any of gene-LSAT_1X51421, gene-LSAT_1X51401, gene-LSAT_1X51381
  Homologues of carbonic anhydrase (LOC_OS01G45274) = any of gene-LSAT_4X182521, gene-LSAT_0X19321, gene-LSAT_4X5700, gene-LSAT_3X48361, gene-LSAT_4X75300

Participating genes (11): gene-LSAT_0X19321, gene-LSAT_1X51381, gene-LSAT_1X51401, gene-LSAT_1X51421, gene-LSAT_1X75161, gene-LSAT_3X48361, gene-LSAT_4X182521, gene-LSAT_4X5700, gene-LSAT_4X75300, gene-LSAT_8X77340, gene-LSAT_9X115681